MapMan bin: Amino acid metabolism > biosynthesis > glutamate family > glutamate-derived amino acids > gamma-aminobutyrate (GABA)
Species: Aquilegia oxysepala
Database: MapMan bin assignment (PLAZA 5.0)
Identifier: 4.1.1.1.3
Parent bin: Amino acid metabolism > biosynthesis > glutamate family > glutamate-derived amino acids
Child terms with annotated genes: Amino acid metabolism > biosynthesis > glutamate family > glutamate-derived amino acids > gamma-aminobutyrate (GABA) > glutamate decarboxylase (5)

Amino acid metabolism > biosynthesis > glutamate family > glutamate-derived amino acids > gamma-aminobutyrate (GABA) > glutamate decarboxylase (5):
Aqoxy3G04137, Aqoxy3G04142, Aqoxy3G04160, Aqoxy3G04158, Aqoxy3G04161
